Organism: Setaria italica
Source: MapMan bin assignment (PLAZA 5.0)

Genes assigned to this bin (2):
- Seita.1G295600
- Seita.5G302000

MapMan bin: Amino acid metabolism > biosynthesis > glutamate family > histidine > ribose-phosphate diphosphokinase
Identifier: 4.1.1.2.1
Parent bin: Amino acid metabolism > biosynthesis > glutamate family > histidine
